Menaquinone biosynthesis in Microbulbifer agarilyticus GP101

Genome GCF_001999945.1 (Gammaproteobacteria); 4 of 12 orthologous groups present.

- MenH, 2-succinyl-6-hydroxy-2,4-cyclohexadiene-1-carboxylate synthase (COG0596; EC 4.2.99.20): Mag101_RS01855 (WP_077400000.1, 264 aa), Mag101_RS09170 (WP_232324967.1, 572 aa), Mag101_RS09810 (WP_077404150.1, 284 aa), Mag101_RS11625 (WP_232325000.1, 297 aa), Mag101_RS14945 (WP_077408364.1, 510 aa), Mag101_RS16175 (WP_077408398.1, 541 aa)
  5-enolpyruvoyl-6-hydroxy-2-succinyl-cyclohex-3-ene-1-carboxylate = (1R,6R)-6-hydroxy-2-succinyl-cyclohexa-2,4-diene-1-carboxylate + pyruvate
- MenE/FadK, O-succinylbenzoic acid-CoA ligase (COG0318; EC 6.2.1.26): Mag101_RS00545 (WP_157520059.1, 901 aa), Mag101_RS06700 (WP_077402524.1, 544 aa), Mag101_RS11145 (WP_077404820.1, 539 aa), Mag101_RS14535 (WP_198039997.1, 1974 aa)
  2-succinylbenzoate + ATP + CoA = 2-succinylbenzoyl-CoA + AMP + diphosphate
- FadM, 1,4-dihydroxy-2-naphthoyl-CoA hydrolase (COG0824; EC 3.1.2.28): Mag101_RS13820 (WP_198039992.1, 137 aa), Mag101_RS16340 (WP_077407466.1, 150 aa), Mag101_RS16835 (WP_077407636.1, 129 aa)
  1,4-dihydroxy-2-naphthoyl-CoA + H2O = 1,4-dihydroxy-2-naphthoate + CoA + H(+)
- MtnN, Futalosine hydrolase (COG0775; EC 3.2.2.26): Mag101_RS12615 (WP_077405580.1, 257 aa)
  futalosine + H2O = dehypoxanthine futalosine + hypoxanthine
Not found in this genome: MenF (COG1169), MenD (COG1165), MenC (COG1441), MenB (COG0447), MenA (COG1575), MqnA (COG1427), Add (COG1816), MqnD (COG2107)
